Tyrosine, Tryptophan, and Phenylalanine Metabolism in Lutibacter flavus DSM 27993
Subsystem of EMBL GEMs Lutibacter flavus DSM 27993, a genome-scale metabolic model of Lutibacter flavus DSM 27993. It holds 21 reactions and 28 genes.
The model file names no subsystems; reactions are grouped by the subsystem or pathway that their identifiers have in BiGG, VMH, KEGG or MetaCyc, so a group may be only a fragment of its pathway.

1. 3-deoxy-D-arabino-heptulosonate 7-phosphate synthetase, EC 2.5.1.54
   D-Erythrose 4-phosphate + H2O + Phosphoenolpyruvate → 2-Dehydro-3-deoxy-D-arabino-heptonate 7-phosphate + Phosphate  (cytosol)
   Genes: WP_089379429.1

2. 3-dehydroquinate synthase, EC 4.2.3.4
   2-Dehydro-3-deoxy-D-arabino-heptonate 7-phosphate → 3-Dehydroquinate + Phosphate  (cytosol)
   Genes: WP_089377108.1 or WP_089377579.1

3. 3-dehydroquinate dehydratase, irreversible, EC 4.2.1.10
   3-Dehydroquinate → 3-Dehydroshikimate + H2O  (cytosol)
   Genes: WP_089376844.1

4. Shikimate dehydrogenase, EC 1.1.1.282
   3-Dehydroshikimate + H+ + NADPH ⇌ NADP+ + Shikimate  (cytosol)
   Genes: WP_089378450.1

5. Shikimate kinase, EC 2.7.1.71
   ATP + Shikimate → ADP + H+ + Shikimate 5-phosphate  (cytosol)
   Genes: WP_089377108.1

6. 3-phosphoshikimate 1-carboxyvinyltransferase, EC 2.5.1.19
   Phosphoenolpyruvate + Shikimate 5-phosphate ⇌ 5-O-(1-Carboxyvinyl)-3-phosphoshikimate + Phosphate  (cytosol)
   Genes: WP_089379507.1

7. Chorismate synthase, EC 4.2.3.5
   5-O-(1-Carboxyvinyl)-3-phosphoshikimate → Chorismate + Phosphate  (cytosol)
   Genes: WP_089378168.1

8. Anthranilate synthase, EC 4.1.3.27
   Chorismate + L-Glutamine → Anthranilate + L-Glutamate + H+ + Pyruvate  (cytosol)
   Genes: WP_089379273.1 or WP_089379275.1 or (WP_089379273.1 and WP_089379274.1)

9. Anthranilate phosphoribosyltransferase, EC 2.4.2.18
   Anthranilate + 5-Phospho-alpha-D-ribose 1-diphosphate → Diphosphate + N-(5-Phospho-D-ribosyl)anthranilate  (cytosol)
   Genes: WP_089379273.1 or WP_089379275.1

10. Phosphoribosylanthranilate isomerase (irreversible), EC 5.3.1.24
   N-(5-Phospho-D-ribosyl)anthranilate → 1-(2-Carboxyphenylamino)-1-deoxy-D-ribulose 5-phosphate  (cytosol)
   Genes: WP_089379277.1

11. Indole-3-glycerol-phosphate synthase, EC 4.1.1.48
   1-(2-Carboxyphenylamino)-1-deoxy-D-ribulose 5-phosphate + H+ → C'-(3-Indolyl)-glycerol 3-phosphate + CO2 + H2O  (cytosol)
   Genes: WP_089379276.1 or WP_089379277.1

12. Tryptophan synthase (indoleglycerol phosphate), EC 4.2.1.20
   C'-(3-Indolyl)-glycerol 3-phosphate + L-Serine → Glyceraldehyde 3-phosphate + H2O + L-Tryptophan  (cytosol)
   Genes: WP_089379279.1 or (WP_089379264.1 and WP_089379279.1) or (WP_089379278.1 and WP_089379279.1)

13. Tryptophanase (L-tryptophan), EC 4.1.99.1
   H2O + L-Tryptophan ⇌ Indole + Ammonium + Pyruvate  (cytosol)
   Genes: WP_089379563.1

14. Tryptophan synthase (indole), EC 4.2.1.20
   Indole + L-Serine → H2O + L-Tryptophan  (cytosol)
   Genes: WP_089379264.1 or WP_089379278.1

15. Tryptophan synthase (indoleglycerol phosphate), EC 4.2.1.20
   C'-(3-Indolyl)-glycerol 3-phosphate → Glyceraldehyde 3-phosphate + Indole  (cytosol)
   Genes: WP_089379279.1

16. Phenylalanine transaminase, EC 2.6.1.9
   2-Oxoglutarate + L-Phenylalanine ⇌ L-Glutamate + Phenylpyruvate  (cytosol)
   Genes: WP_089378609.1 or WP_089378682.1 or WP_089378939.1 or WP_089379431.1

17. Tyrosine transaminase, EC 2.6.1.1, 2.6.1.5, 2.6.1.57
   2-Oxoglutarate + L-Tyrosine ⇌ 3-(4-Hydroxyphenyl)pyruvate + L-Glutamate  (cytosol)
   Genes: WP_089378609.1 or WP_089378682.1 or WP_089378939.1 or WP_089379431.1

18. Indolepyruvate ferredoxin oxidoreductase (phenylpyvurate)
   CoA + Phenylpyruvate + Ferredoxin (oxidized form 4:2) ⇌ CO2 + H+ + Phenylacetyl-CoA + Ferredoxin (reduced form 4:2)  (cytosol)
   Genes: (WP_089378380.1 and WP_089378381.1) or (WP_089378279.1 and WP_089378280.1 and WP_089378281.1 and WP_089378552.1)

19. Chorismate mutase, EC 5.4.99.5
   Chorismate → Prephenate  (cytosol)
   Genes: WP_089379429.1 or WP_089379432.1

20. Prephenate dehydrogenase, EC 1.3.1.12
   NAD+ + Prephenate → 3-(4-Hydroxyphenyl)pyruvate + CO2 + NADH  (cytosol)
   Genes: WP_089379430.1

21. Prephenate dehydratase, EC 4.2.1.91
   H+ + Prephenate → CO2 + H2O + Phenylpyruvate  (cytosol)
   Genes: WP_089379432.1